Cellulose degradation in Aspergillus awamori

Class: Glycan metabolism. Proteins placed by automatic annotation (unreviewed entries).

Other members. Genes: AAWM_03496 (A0A401KMW9), AAWM_04956 (A0A401KS37), AAWM_06148 (A0A401KVC3), AAWM_07046 (A0A401KY29), AAWM_07506 (A0A401KZF4)
